Organism: Thielaviopsis punctulata. Proteins placed by automatic annotation (unreviewed entries).

Other members. Genes: TD95_002828 (A0A0F4ZF95)

Pathway: pyridoxal 5'-phosphate salvage (cofactor metabolism) in Thielaviopsis punctulata.
